MapMan bin: Protein biosynthesis > organelle machinery > plastidial ribosome > large ribosomal subunit proteome > component psPSRP5
Species: Carpinus fangiana
Database: MapMan bin assignment (PLAZA 5.0)
Identifier: 17.7.2.1.32
Parent bin: Protein biosynthesis > organelle machinery > plastidial ribosome > large ribosomal subunit proteome

Genes assigned to this bin (1):
- Cfa019938
